Organism: Zostera marina
Source: MapMan bin assignment (PLAZA 5.0)

Genes assigned to this bin (1):
- Zosma05g25410

MapMan bin: DNA damage response > homologous recombination repair (HR) > BRCC DNA-damage response complex > component NBA1
Identifier: 14.3.2.5
Parent bin: DNA damage response > homologous recombination repair (HR) > BRCC DNA-damage response complex
